Amino acid metabolism > biosynthesis > serine family > non-photorespiratory serine > phosphoserine phosphatase
Amborella trichopoda, MapMan bin assignment (PLAZA 5.0)

Identifier: 4.1.4.1.3
Parent bin: Amino acid metabolism > biosynthesis > serine family > non-photorespiratory serine

Genes assigned to this bin (1):
- ATR0681G325
